L-tryptophan biosynthesis in Glaciihabitans arcticus

Class: Amino-acid biosynthesis. Proteins placed by automatic annotation (unreviewed entries).

Sub-pathway: L-tryptophan from chorismate
Step 2 of 5: anthranilate phosphoribosyltransferase (EC 2.4.2.18). Genes: trpD (EYE40_03720, A0A4Q9GP99)
  N-(5-phospho-beta-D-ribosyl)anthranilate + diphosphate = 5-phospho-alpha-D-ribose 1-diphosphate + anthranilate [RHEA:11768]
Step 3 of 5: phosphoribosylanthranilate isomerase (EC 5.3.1.24). Genes: trpF (EYE40_13765, A0A4Q9GTL0)
  N-(5-phospho-beta-D-ribosyl)anthranilate = 1-(2-carboxyphenylamino)-1-deoxy-D-ribulose 5-phosphate [RHEA:21540]
Step 4 of 5: indole-3-glycerol-phosphate synthase (EC 4.1.1.48). Genes: trpC (EYE40_04580, A0A4Q9GPG8)
  1-(2-carboxyphenylamino)-1-deoxy-D-ribulose 5-phosphate + H(+) = (1S,2R)-1-C-(indol-3-yl)glycerol 3-phosphate + CO2 + H2O [RHEA:23476]
Step 5 of 5: tryptophan synthase (EC 4.2.1.20). Genes: trpB (EYE40_04575, A0A4Q9GPT6), trpA (EYE40_04570, A0A4Q9GWW1)
  (1S,2R)-1-C-(indol-3-yl)glycerol 3-phosphate + L-serine = D-glyceraldehyde 3-phosphate + L-tryptophan + H2O [RHEA:10532]
